Histidine metabolism - Runella sp. SP2
KEGG pathway rup00340
Organism: Runella sp. SP2 (Prokaryotes > Bacteria > Bacteroidota > Runella)
The steps and any description are KEGG's general ones. This genome's genes are matched to them by orthology.
Class: Metabolism > Amino acid metabolism

Histidine biosynthesis, PRPP => histidine (module M00026, complete in this genome):
1. 5-Phospho-alpha-D-ribose 1-diphosphate <=> 1-(5-Phospho-D-ribosyl)-ATP. 1-(5-Phospho-D-ribosyl)-ATP + Diphosphate <=> ATP + 5-Phospho-alpha-D-ribose 1-diphosphate (R01071, EC 2.4.2.17). Catalysed by ATP phosphoribosyltransferase: DTQ70_02820.
2. 1-(5-Phospho-D-ribosyl)-ATP => Phosphoribosyl-AMP. 1-(5-Phospho-D-ribosyl)-ATP + H2O <=> Phosphoribosyl-AMP + Diphosphate (R04035, EC 3.6.1.31). Catalysed by phosphoribosyl-AMP cyclohydrolase / phosphoribosyl-ATP pyrophosphohydrolase: DTQ70_18160.
3. Phosphoribosyl-AMP => 5-(5-Phospho-D-ribosylaminoformimino)-1-(5-phosphoribosyl)-imidazole-4-carboxamide. Phosphoribosyl-AMP + H2O <=> 5-(5-Phospho-D-ribosylaminoformimino)-1-(5-phosphoribosyl)-imidazole-4-carboxamide (R04037, EC 3.5.4.19). Catalysed by phosphoribosyl-AMP cyclohydrolase / phosphoribosyl-ATP pyrophosphohydrolase: DTQ70_18160.
4. 5-(5-Phospho-D-ribosylaminoformimino)-1-(5-phosphoribosyl)-imidazole-4-carboxamide <=> N-(5'-Phospho-D-1'-ribulosylformimino)-5-amino-1-(5''-phospho-D-ribosyl)-4-imidazolecarboxamide (R04640, EC 5.3.1.16). Catalysed by phosphoribosylformimino-5-aminoimidazole carboxamide ribotide isomerase: hisA (DTQ70_24485).
5. N-(5'-Phospho-D-1'-ribulosylformimino)-5-amino-1-(5''-phospho-D-ribosyl)-4-imidazolecarboxamide => D-erythro-1-(Imidazol-4-yl)glycerol 3-phosphate. N-(5'-Phospho-D-1'-ribulosylformimino)-5-amino-1-(5''-phospho-D-ribosyl)-4-imidazolecarboxamide + L-Glutamine <=> D-erythro-1-(Imidazol-4-yl)glycerol 3-phosphate + 1-(5'-Phosphoribosyl)-5-amino-4-imidazolecarboxamide + L-Glutamate (R04558, EC 4.3.2.10). Catalysed by imidazole glycerol-phosphate synthase subunit HisF: DTQ70_26405; imidazole glycerol-phosphate synthase subunit HisH: hisH (DTQ70_25955).
6. D-erythro-1-(Imidazol-4-yl)glycerol 3-phosphate => 3-(Imidazol-4-yl)-2-oxopropyl phosphate. D-erythro-1-(Imidazol-4-yl)glycerol 3-phosphate <=> 3-(Imidazol-4-yl)-2-oxopropyl phosphate + H2O (R03457, EC 4.2.1.19). Catalysed by imidazoleglycerol-phosphate dehydratase / histidinol-phosphatase: DTQ70_24940.
7. 3-(Imidazol-4-yl)-2-oxopropyl phosphate <=> L-Histidinol phosphate. L-Histidinol phosphate + 2-Oxoglutarate <=> 3-(Imidazol-4-yl)-2-oxopropyl phosphate + L-Glutamate (R03243, EC 2.6.1.9). Catalysed by histidinol-phosphate aminotransferase: DTQ70_09680, DTQ70_09700, DTQ70_00995, hisC (DTQ70_02830).
8. L-Histidinol phosphate => L-Histidinol. L-Histidinol phosphate + H2O <=> L-Histidinol + Orthophosphate (R03013, EC 3.1.3.15). Catalysed by imidazoleglycerol-phosphate dehydratase / histidinol-phosphatase: DTQ70_24940; histidinol-phosphatase (PHP family): DTQ70_26425.
9. L-Histidinol => L-Histidinal. L-Histidinol + NAD+ <=> L-Histidinal + NADH + H+ (R03012, EC 1.1.1.23). Catalysed by histidinol dehydrogenase: hisD (DTQ70_02825).
10. L-Histidinal => L-Histidine. L-Histidinal + H2O + NAD+ <=> L-Histidine + NADH + H+ (R01163, EC 1.1.1.23). Catalysed by histidinol dehydrogenase: hisD.

Histidine degradation, histidine => N-formiminoglutamate => glutamate (module M00045, complete in this genome):
1. L-Histidine => Urocanate. L-Histidine <=> Urocanate + Ammonia (R01168, EC 4.3.1.3). Catalysed by histidine ammonia-lyase: hutH (DTQ70_17235).
2. Urocanate => 4-Imidazolone-5-propanoate. 4-Imidazolone-5-propanoate <=> Urocanate + H2O (R02914, EC 4.2.1.49). Catalysed by urocanate hydratase: DTQ70_17230.
3. 4-Imidazolone-5-propanoate => N-Formimino-L-glutamate. 4-Imidazolone-5-propanoate + H2O <=> N-Formimino-L-glutamate (R02288, EC 3.5.2.7). Catalysed by imidazolonepropionase: hutI (DTQ70_17225).
4. N-Formimino-L-glutamate => N-Formyl-L-glutamate. Reaction R02286. No gene is listed for this step.
5. N-Formyl-L-glutamate => L-Glutamate. Reaction R00525. No gene is listed for this step.
- Alternative to steps 4-5: N-Formimino-L-glutamate => L-Glutamate. N-Formimino-L-glutamate + H2O <=> L-Glutamate + Formamide (R02285, EC 3.5.3.8). Catalysed by formiminoglutamase: hutG (DTQ70_17210).

Further reactions:
- Imidazole-4-acetaldehyde => Imidazole-4-acetate. Imidazole-4-acetaldehyde + NAD+ + H2O <=> Imidazole-4-acetate + NADH + H+ (R04065, EC 1.2.1.3). Catalysed by aldehyde dehydrogenase (NAD+): DTQ70_01400.

Modules complete in this genome:
- Histidine biosynthesis, PRPP => histidine (M00026)
- Histidine degradation, histidine => N-formiminoglutamate => glutamate (M00045)
